EMBL GEMs Dysgonomonas gadei ATCC BAA 286: Riboflavin metabolism
Organism: Dysgonomonas gadei ATCC BAA 286
3 reactions and 3 genes.
The model file names no subsystems; reactions are grouped by the subsystem or pathway that their identifiers have in BiGG, VMH, KEGG or MetaCyc, so a group may be only a fragment of its pathway.

1. ACP1 FMN (ACP1_FMN), EC 3.1.3.2
   FMN + H2O → Phosphate + Riboflavin  (cytosol)
   Genes: WP_006798603.1

2. GTP cyclohydrolase II (GTPCII)
   GTP + 3 H2O → Formate + 2 H+ + Diphosphate + 2 5 Diamino 6 hydroxy 4 5 phosphoribosylamino pyrimidine  (cytosol)
   Genes: WP_006799921.1

3. Diaminohydroxyphosphoribosylaminopyrimidine deaminase (DHPPDA)
   H+ + H2O + 2 5 Diamino 6 hydroxy 4 5 phosphoribosylamino pyrimidine → 5-Amino-6-(5'-phosphoribosylamino)uracil + Ammonium  (cytosol)
   Genes: WP_006800921.1